# Pantothenate and CoA biosynthesis - Entomospira nematocerorum
KEGG pathway enem00770
Organism: Entomospira nematocerorum (Prokaryotes > Bacteria > Spirochaetota > Entomospira)
Projected from a reference pathway through KEGG orthologs, so not all of it need apply to this organism.
Only part of this genome's gene assignments is listed here.
Class: Metabolism > Metabolism of cofactors and vitamins

[Reactions]
* D-4'-Phosphopantothenate => (R)-4'-Phosphopantothenoyl-L-cysteine. CTP + D-4'-Phosphopantothenate + L-Cysteine <=> CMP + Diphosphate + (R)-4'-Phosphopantothenoyl-L-cysteine (R04231, EC 6.3.2.5). Catalysed by phosphopantothenate---cysteine ligase (CTP): PVA44_04790.
* Pantetheine 4'-phosphate <=> Dephospho-CoA. ATP + Pantetheine 4'-phosphate <=> Diphosphate + Dephospho-CoA (R03035, EC 2.7.7.3). Catalysed by pantetheine-phosphate adenylyltransferase: coaD (PVA44_03690).
* Dephospho-CoA => CoA. ATP + Dephospho-CoA <=> ADP + CoA (R00130, EC 2.7.1.24). Catalysed by dephospho-CoA kinase: coaE (PVA44_02845).
* Pantetheine 4'-phosphate <=> Dephospho-CoA. Dephospho-CoA + H2O <=> Pantetheine 4'-phosphate + AMP (R03036, EC 3.6.1.9). Catalysed by nucleoside triphosphate diphosphatase: mazG (PVA44_00185).
